Solute transport > carrier-mediated transport > MTCC-type transporter activities > S-adenosylmethionine transporter *(SAMC)
Solanum tuberosum, MapMan bin assignment (Mercator4 v7, UniTato)

Identifier: 24.2.13.6
Parent bin: Solute transport > carrier-mediated transport > MTCC-type transporter activities

Genes assigned to this bin (3):
- Soltu.DM.04G023840
- Soltu.DM.04G023960
- Soltu.DM.12G007490
